Organism: Homo sapiens
Evidence: text mining, prediction, high-throughput screens or automatic expansion of pathway diagrams; not curated as such by hand

Text-mined or predicted regulation:
- HNF4A (Hepatocyte nuclear factor 4-alpha) induces transcription of [this gene product] [ExTRI; PMID 10549281, 15695365, 16809766, 19149881, 20019092, 22517624, 22767186]
- MYC (Myc proto-oncogene protein) induces transcription of [this gene product] [ExTRI; PMID 17485441, 19149881, 19609274, 20945354, 22710352]
- EZH2 (Histone-lysine N-methyltransferase EZH2) induces transcription of [this gene product] [ExTRI; PMID 20368440, 21512140]
- GLI3 (Transcription activator GLI3) induces transcription of [this gene product] [ExTRI; PMID 22235033, 9584130]
- ATF3 (Cyclic AMP-dependent transcription factor ATF-3) induces transcription of [this gene product] [ExTRI; PMID 22046379]
- CDX1 (Homeobox protein CDX-1) induces transcription of [this gene product] [ExTRI; PMID 12242722]
- CUX1 (Homeobox protein cut-like 1) induces transcription of [this gene product] [ExTRI; PMID 19738070]
- CUX1 (Protein CASP) induces transcription of [this gene product] [ExTRI; PMID 19738070]
- EMX2 (Homeobox protein EMX2) induces transcription of [this gene product] [ExTRI; PMID 12070081]
- ESR2 (Estrogen receptor beta) induces transcription of [this gene product] [ExTRI; PMID 20565980]
- FOSB+JUN complex induces transcription of [this gene product] [ExTRI; PMID 23074223]
- FOSB+JUNB complex induces transcription of [this gene product] [ExTRI; PMID 23074223]
- FOSB+JUND complex induces transcription of [this gene product] [ExTRI; PMID 23074223]
- FOSL1+JUN complex induces transcription of [this gene product] [ExTRI; PMID 23074223]
- FOSL1+JUNB complex induces transcription of [this gene product] [ExTRI; PMID 23074223]
- FOSL1+JUND complex induces transcription of [this gene product] [ExTRI; PMID 23074223]
- FOSL2+JUN complex induces transcription of [this gene product] [ExTRI; PMID 23074223]
- FOSL2+JUNB complex induces transcription of [this gene product] [ExTRI; PMID 23074223]
- FOSL2+JUND complex induces transcription of [this gene product] [ExTRI; PMID 23074223]
- FOS+JUN complex induces transcription of [this gene product] [ExTRI; PMID 23074223]
- FOS+JUNB complex induces transcription of [this gene product] [ExTRI; PMID 23074223]
- FOS+JUND complex induces transcription of [this gene product] [ExTRI; PMID 23074223]
- GATA6 (Transcription factor GATA-6) induces transcription of [this gene product] [ExTRI; PMID 16621466]
- HHEX (Hematopoietically-expressed homeobox protein HHEX) induces transcription of [this gene product] [ExTRI; PMID 21215263]
- JUN complex induces transcription of [this gene product] [ExTRI; PMID 23074223]
- JUNB complex induces transcription of [this gene product] [ExTRI; PMID 23074223]
- JUNB+JUND complex induces transcription of [this gene product] [ExTRI; PMID 23074223]
- JUND complex induces transcription of [this gene product] [ExTRI; PMID 23074223]
- JUN+JUNB complex induces transcription of [this gene product] [ExTRI; PMID 23074223]
- JUN+JUND complex induces transcription of [this gene product] [ExTRI; PMID 23074223]
- MSX2 (Homeobox protein MSX-2) induces transcription of [this gene product] [ExTRI; PMID 21514273]
- MYF5 (Myogenic factor 5) induces transcription of [this gene product] [ExTRI; PMID 16936075]
- NFAT5 (Nuclear factor of activated T-cells 5) induces transcription of [this gene product] [ExTRI; PMID 23764852]
- NR1H4 (Bile acid receptor) induces transcription of [this gene product] [ExTRI; PMID 10952315]
- NR2E1 (Nuclear receptor subfamily 2 group E member 1) induces transcription of [this gene product] [ExTRI; PMID 17644000]
- OTX2 (Homeobox protein OTX2) induces transcription of [this gene product] [ExTRI; PMID 23364326]
- RORA (Nuclear receptor ROR-alpha) induces transcription of [this gene product] [ExTRI; PMID 20591152]
- SNAI1 (Zinc finger protein SNAI1) induces transcription of [this gene product] [ExTRI; PMID 24168186]
- SP1 (Transcription factor Sp1) induces transcription of [this gene product] [ExTRI; PMID 17090534]
- SP5 (Transcription factor Sp5) induces transcription of [this gene product] [ExTRI; PMID 21083502]
- TP53 (Cellular tumor antigen p53) induces transcription of [this gene product] [ExTRI; PMID 24003036]
- VAX2 (Ventral anterior homeobox 2) induces transcription of [this gene product] [ExTRI; PMID 21856776]
- ZNF384 (Zinc finger protein 384) induces transcription of [this gene product] [ExTRI; PMID 20945354]
- Transcription factors without a cited paper, each regulates transcription of [this gene product]: E2F4, FOS, FOXA1, GATA2, PRDM14, STAT1 [PAZAR, DoRothEA confidence D]; GLI1, GLI2 [ARACNe-GTEx, KEGG, DoRothEA confidence D]

Target: WNT2
Identifier: P09544
Protein name: Protein Wnt-2